L-threonine biosynthesis in Corynebacterium doosanense CAU 212 = DSM 45436

Class: Amino-acid biosynthesis. Proteins placed by automatic annotation (unreviewed entries).

Sub-pathway: L-threonine from L-aspartate
Step 1 of 5: aspartate kinase (EC 2.7.2.4). Genes: CDOO_01535 (A0A097IDB1)
  L-aspartate + ATP = 4-phospho-L-aspartate + ADP [RHEA:23776]
Step 2 of 5: aspartate-semialdehyde dehydrogenase (EC 1.2.1.11). Genes: asd (CDOO_01540, A0A097IDA5)
  L-aspartate 4-semialdehyde + phosphate + NADP(+) = 4-phospho-L-aspartate + NADPH + H(+) [RHEA:24284]
Step 3 of 5: homoserine dehydrogenase (EC 1.1.1.3). Genes: CDOO_05860 (A0A097IFD0)
  L-homoserine + NAD(+) = L-aspartate 4-semialdehyde + NADH + H(+) [RHEA:15757]
  L-homoserine + NADP(+) = L-aspartate 4-semialdehyde + NADPH + H(+) [RHEA:15761]
Step 4 of 5: homoserine kinase (EC 2.7.1.39). Genes: thrB (CDOO_05865, A0A097IFE1)
  L-homoserine + ATP = O-phospho-L-homoserine + ADP + H(+) [RHEA:13985]
Step 5 of 5: threonine synthase (EC 4.2.3.1). Genes: CDOO_09745 (A0A097IHD4)
  O-phospho-L-homoserine + H2O = L-threonine + phosphate [RHEA:10840]
